Pathway: Biosynthesis of unsaturated fatty acids - Actinokineospora sp. UTMC 2448
KEGG pathway actu01040
Organism: Actinokineospora sp. UTMC 2448 (Prokaryotes > Bacteria > Actinomycetota > Actinokineospora)
Derived from the reference map by orthology, which does not show that the pathway is active here.
Class: Metabolism > Lipid metabolism

[Reactions]
- (6Z,9Z,12Z,15Z,18Z,21Z)-Tetracosahexaenoyl-CoA => (2E,6Z,9Z,12Z,15Z,18Z,21Z)-Tetracosaheptaenoyl-CoA. (6Z,9Z,12Z,15Z,18Z,21Z)-Tetracosahexaenoyl-CoA + Oxygen <=> (2E,6Z,9Z,12Z,15Z,18Z,21Z)-Tetracosaheptaenoyl-CoA + Hydrogen peroxide (R07934, EC 1.3.3.6). Catalysed by acyl-CoA oxidase: mmgC_8 (Actkin_04713).
- (6Z,9Z,12Z,15Z,18Z)-Tetracosapentaenoyl-CoA => (2E,6Z,9Z,12Z,15Z,18Z)-Tetracosahexaenoyl-CoA. (6Z,9Z,12Z,15Z,18Z)-Tetracosapentaenoyl-CoA + Oxygen <=> (2E,6Z,9Z,12Z,15Z,18Z)-Tetracosahexaenoyl-CoA + Hydrogen peroxide (R07950, EC 1.3.3.6). Catalysed by acyl-CoA oxidase: mmgC_8.
- Palmitoyl-CoA => Hexadecanoic acid. Palmitoyl-CoA + H2O <=> CoA + Hexadecanoic acid (R01274, EC 3.1.2.20). Catalysed by acyl-CoA thioesterase II: tesB (Actkin_04611).
- Stearoyl-CoA => Oleoyl-CoA. Stearoyl-CoA + 2 Ferrocytochrome b5 + Oxygen + 2 H+ <=> Oleoyl-CoA + 2 Ferricytochrome b5 + 2 H2O (R02222, EC 1.14.19.1). Catalysed by stearoyl-CoA desaturase (Delta-9 desaturase): Actkin_00656, Actkin_01702, Actkin_05311.
- Links Stearoyl-CoA and Oleoyl-CoA. Stearoyl-CoA + NADPH + H+ + Oxygen <=> Oleoyl-CoA + NADP+ + 2 H2O (R12048, EC 1.14.19.-). Catalysed by NADPH-dependent stearoyl-CoA 9-desaturase: desA3_1 (Actkin_01509), desA3_2 (Actkin_01877); stearoyl-CoA 9-desaturase NADPH oxidoreductase: Actkin_01510, Actkin_01876.
- Palmitoyl-CoA => Palmitoleoyl-CoA. Palmitoyl-CoA + 2 Ferrocytochrome b5 + Oxygen + 2 H+ <=> Palmitoleoyl-CoA + 2 Ferricytochrome b5 + 2 H2O (R12173, EC 1.14.19.1). Catalysed by stearoyl-CoA desaturase (Delta-9 desaturase): Actkin_00656, Actkin_01702, Actkin_05311.
